Lipoprotein biosynthesis (N-acyl transfer) in Kaistella treverensis

Class: Protein modification. Proteins placed by automatic annotation (unreviewed entries).

Member: apolipoprotein N-acyltransferase (EC 2.3.1.269). Genes: lnt (SAMN05421638_2093, A0A1I3NHS7)
  N-terminal S-1,2-diacyl-sn-glyceryl-L-cysteinyl-[lipoprotein] + a glycerophospholipid = N-acyl-S-1,2-diacyl-sn-glyceryl-L-cysteinyl-[lipoprotein] + a 2-acyl-sn-glycero-3-phospholipid + H(+) [RHEA:48228]
